Organism: Trichoplax adhaerens. Proteins placed by automatic annotation (unreviewed entries).

Other members. Genes: TRIADDRAFT_34461 (B3SED2)

Pathway: biotin biosynthesis (cofactor biosynthesis) in Trichoplax adhaerens.
